# Phytohormone action > brassinosteroid > biosynthesis > steroid 22-alpha-hydroxylase (DWF4)

Organism: Panicum hallii
Source: MapMan bin assignment (PLAZA 5.0)

Genes assigned to this bin (1):
- Pahal.9G542500

Identifier: 11.3.1.1
Parent bin: Phytohormone action > brassinosteroid > biosynthesis
